RNA processing > organelle machinery > RNA modification > C-to-U RNA editing > PPR-type RNA editing factor activities > RNA editing factor (OTP82)
Trochodendron aralioides, MapMan bin assignment (PLAZA 5.0)

Identifier: 16.11.3.3.4.52
Parent bin: RNA processing > organelle machinery > RNA modification > C-to-U RNA editing > PPR-type RNA editing factor activities

Genes assigned to this bin (1):
- TAR625G0686
